MapMan bin: Cellular respiration > oxidative phosphorylation > cytochrome c oxidase complex > accessory assembly components > component COX15
Species: Brassica rapa
Database: MapMan bin assignment (PLAZA 5.0)
Identifier: 2.4.5.2.3
Parent bin: Cellular respiration > oxidative phosphorylation > cytochrome c oxidase complex > accessory assembly components

Genes assigned to this bin (1):
- BraA10t43427Z
